Pathway: Nucleotide excision repair - Blautia sp. SC05B48
KEGG pathway blab03420
Organism: Blautia sp. SC05B48 (Prokaryotes > Bacteria > Clostridia > Blautia)
Projected from a reference pathway through KEGG orthologs, so not all of it need apply to this organism.
Class: Genetic Information Processing > Replication and repair

[Genes]
  mfd (EYS05_04345): transcription-repair coupling factor [K03723; EC 5.6.2.4]
  uvrA (EYS05_03030): excinuclease ABC subunit UvrA [K03701]
  uvrB (EYS05_11315): excinuclease ABC subunit UvrB [K03702]
  uvrC (EYS05_10330): excinuclease ABC subunit UvrC [K03703]
  EYS05_01505: AAA family ATPase [K03657; EC 5.6.2.4]
  pcrA (EYS05_09540): DNA helicase PcrA [K03657; EC 5.6.2.4]
  EYS05_12595: ATP-dependent helicase [K03657; EC 5.6.2.4]
  EYS05_15520: ATP-dependent helicase [K03657; EC 5.6.2.4]
  polA (EYS05_16545): DNA polymerase I [K02335; EC 2.7.7.7]
  ligA (EYS05_14245): NAD-dependent DNA ligase LigA [K01972; EC 6.5.1.2]
  EYS05_00205: ATP-dependent DNA helicase [K10844; EC 5.6.2.3]
